A KEGG organism pathway
Organism: Loxodonta africana (African savanna elephant) (Eukaryotes > Animals > Mammals > Proboscidea)
The steps and any description are KEGG's general ones. This genome's genes are matched to them by orthology.

Interactions and regulation (reference wiring, genes placed by orthology):
- Angiotensin II activates AGTR1.
- ACE2 has lost its interaction with Angiotensin (1-7).
- Angiotensin (1-7) has lost its interaction with 100656624 [MAS1].
- CYBB activates Superoxide/Hydrogen peroxide.
- Superoxide/Hydrogen peroxide activates NFKB1/RELA.
- NFKB1/RELA induces expression of TNF, IL6, IL1B, IL12A/IL12B, 100660303 [MMP3], MMP1, 100675489 [CCL2] and CXCL8.
- TNF activates TNFRSF1A.
- TNFRSF1A indirectly activates NFKBIA/NFKBIB.
- HBEGF activates EGFR.
- ADAM17 activates TNF, HBEGF and IL6R.
- RNA has lost its interaction with the complex of RPS2 group (RPS2, RPS3, RPS3A, RPS4X, RPS5, RPS6, RPS7, RPS8, RPS9, RPS10, RPS11, RPS12, RPS13, RPS14, RPS15, RPS15A, RPS16, RPS17, RPS18, RPS19, RPS20, RPS21, RPS23, RPS24, RPS25, RPS26, RPS27L, RPS27, RPS27A, RPS28, RPS29, FAUP4, FAU, RPSA, 100667250 [RP-S4e], 100664473 [RP-S11e], 104845486 [RP-S11e], 100661280 [RP-S15e], 100663096 [RP-S26e], 111751005 [RP-S26e], 100654496 [RP-S27e], 100665410 [RP-S27e], 111748588 [RP-S29e]) + RPL3 group (RPL3, RPL3L, RPL4, RPL5, RPL6, RPL7, RPL7A, RPL8, RPL9, RPL10L, RPL10, RPL10A, RPL11, RPL12, RPL13, RPL13A, RPL14, RPL15, RPL17, RPL18, RPL18A, RPL19, RPL21, RPL22, RPL22L1, RPL23, RPL23A, RSL24D1, RPL24, RPL26L1, RPL26, RPL27, RPL27A, RPL28, RPL29, RPL30, RPL31, RPL32, RPL34, RPL35, RPL35A, RPL37, RPL37A, RPL38, RPL39, UBA52, RPL36A, RPL36AL, RPLP0, RPLP1, RPLP2, 100665353 [RP-L7Ae], 100667958 [RP-L7Ae], 100656912 [RP-L10e], 100668609 [RP-L10Ae], 100673751 [RP-L12e], 100660131 [RP-L26e], 100661895 [RP-L27Ae], 100663816 [RP-L27Ae], 100660947 [RP-L30e], 100666741 [RP-L36e], 111747623 [RP-L37Ae], 100659050 [RP-L39e], 100671062 [RP-L39e], 100658876 [RP-L44e], 100655376 [RP-LP1]).
- IL6 activates IL6R.
- IL6R activates IL6ST.
- IL6ST activates JAK1.
- JAK1 activates STAT3.
- STAT3 activates NFKB1/RELA.
- IL6 activates the complex of IL6R + IL6ST.
- The complex of IL6R + IL6ST activates JAK1.
- 104847364 [IGH] binds FCGR2A.
- FCGR2A activates SYK.
- FCGR2A indirectly activates MAPK3 group (MAPK3, MAPK1, MAPK13, MAPK12, MAPK14).
- SYK activates PIK3CA group (PIK3CA, PIK3CB, PIK3CD, PIK3R1, PIK3R2, PIK3R3) and PLCG1/PLCG2.
- PLCG1/PLCG2 activates Diacylglycerol.
- Diacylglycerol activates PRKCA/PRKCB/PRKCG.
- TLR2/TLR4 activates MYD88.
- MYD88 activates IRAK1/IRAK4.
- IRAK1/IRAK4 activates TRAF6.
- TRAF6 activates the complex of MAP3K7 + TAB2.
- TLR7/TLR8 activates IRAK1/IRAK4.
- TLR3 activates TRAF3.
- TRAF3 activates the complex of IKBKE + TBK1.
- The complex of IKBKE + TBK1 activates IRF3 by phosphorylation.
- IRF3 induces expression of 100659984 [IFNA] group (100659984 [IFNA], 100660270 [IFNA], 100660554 [IFNA], 100661135 [IFNA], 100661986 [IFNA], 100662831 [IFNA], 100663685 [IFNA], 100665583 [IFNA]) and IFNB1.
- MAP3K7 indirectly activates MAPK9/MAPK10/MAPK8.
- MAP3K7 activates CHUK/IKBKB/IKBKG by phosphorylation.
- MAPK9/MAPK10/MAPK8 activates JUN/FOS by phosphorylation.
- CHUK/IKBKB/IKBKG phosphorylates NFKBIB/NFKBIA.
- NFKB1/RELA induces expression of NLRP3.
- ISG15 binds IFIH1.
- IFIH1 activates MAVS.
- MAVS activates TRAF3.
- RIGI activates MAVS.
- ISG15 binds IRF3.
- CGAS activates Cyclic GMP-AMP.
- Cyclic GMP-AMP activates STING1.
- STING1 binds TBK1.
- TBK1 activates IRF3.
- IFNAR1/IFNAR2 binds JAK1/TYK2.
- JAK1/TYK2 activates STAT1 and STAT2 by phosphorylation.
- STAT2 binds IRF9.
- IRF9 induces expression of ADAR, OAS2/OAS3/OAS1, MX2/100654159 [MX]/100654447 [MX] and EIF2AK2.
- STAT1 binds IRF9.
- 104847364 [IGH] binds C1QA group (C1QA, C1QB, C1QC, C1R, C1S).
- C1QA group activates C2 and C4A.
- CFB activates C3.
- C3 activates C3AR1.
- C5 activates C5 group (C5, C6, C7, C8A, C8B, C8G, C9) and C5AR1.
- C5AR1 indirectly activates SELP and VWF.
- C6 group (C6, C7, C8A, C8B, C8G, C9) activates C5 group.
- MBL2 activates MASP1/MASP2.
- MASP1/MASP2 activates MASP1 and F2.
- MASP1 activates CFD.
- CFD activates C3.
- F2 activates F13A1/F13B.

Genes:
- PIK3CA (100657948): phosphatidylinositol 4,5-bisphosphate 3-kinase catalytic subunit alpha isoform [K00922; EC 2.7.1.153]
- PIK3CB (100658340): phosphatidylinositol 4,5-bisphosphate 3-kinase catalytic subunit beta isoform isoform X1 [K00922; EC 2.7.1.153]
- PIK3CD (100666266): phosphatidylinositol 4,5-bisphosphate 3-kinase catalytic subunit delta isoform [K00922; EC 2.7.1.153]
- PLCG1 (100677739): 1-phosphatidylinositol 4,5-bisphosphate phosphodiesterase gamma-1 isoform X1 [K01116; EC 3.1.4.11]
- 100661555: LOW QUALITY PROTEIN: angiotensin-converting enzyme-like protein Ace3 [K01283; EC 3.4.15.1]
- 100667696: angiotensin-converting enzyme isoform X1 [K01283; EC 3.4.15.1]
- F2 (100666651): prothrombin [K01313; EC 3.4.21.5]
- C1R (100658090): complement C1r subcomponent [K01330; EC 3.4.21.41]
- C1S (100676140): LOW QUALITY PROTEIN: complement C1s subcomponent [K01331; EC 3.4.21.42]
- C2 (100668309): complement C2 [K01332; EC 3.4.21.43]
- CFD (100672291): complement factor D [K01334; EC 3.4.21.46]
- CFB (100668025): complement factor B [K01335; EC 3.4.21.47]
- MMP1 (100656422): interstitial collagenase [K01388; EC 3.4.24.7]
- 100660303: matrix metalloproteinase-3 (stromelysin 1, progelatinase) [K01394; EC 3.4.24.17]
- NFKB1 (100662194): nuclear factor NF-kappa-B p105 subunit isoform X1 [K02580]
- NFKBIB (100657581): NF-kappa-B inhibitor beta [K02581]
- PIK3R1 (100653731): phosphatidylinositol 3-kinase regulatory subunit alpha isoform X1 [K02649]
- PIK3R2 (100665045): phosphatidylinositol 3-kinase regulatory subunit beta [K02649]
- PIK3R3 (100675496): phosphatidylinositol 3-kinase regulatory subunit gamma [K02649]
- PRKCA (100665537): protein kinase C alpha type isoform X1 [K02677; EC 2.7.11.13]
- RPL10A (100666403): LOW QUALITY PROTEIN: 60S ribosomal protein L10a [K02865]
- 100668609: 60S ribosomal protein L10a [K02865]
- 100656912: 60S ribosomal protein L10-like [K02866]
- RPL10L (100662375): 60S ribosomal protein L10-like [K02866]
- RPL10 (100674477): LOW QUALITY PROTEIN: 60S ribosomal protein L10 [K02866]
- RPL11 (100666381): 60S ribosomal protein L11 [K02868]
- RPL12 (100655819): 60S ribosomal protein L12 [K02870]
- 100673751: 60S ribosomal protein L12-like [K02870]
- RPL13A (100669264): 60S ribosomal protein L13a [K02872]
- RPL13 (100672267): 60S ribosomal protein L13 [K02873]
- RPL14 (100668162): 60S ribosomal protein L14 [K02875]
- RPL15 (100675679): 60S ribosomal protein L15 [K02877]
- RPL17 (100662082): 60S ribosomal protein L17 [K02880]
- RPL18A (100665614): 60S ribosomal protein L18a [K02882]
- RPL18 (100141377): 60S ribosomal protein L18 [K02883]
- RPL19 (100659646): 60S ribosomal protein L19 [K02885]
- RPL21 (100670154): 60S ribosomal protein L21 [K02889]
- RPL22 (100668264): 60S ribosomal protein L22 [K02891]
- RPL22L1 (100669492): 60S ribosomal protein L22-like 1 isoform X1 [K02891]
- RPL23A (100656610): 60S ribosomal protein L23a [K02893]
- RPL23 (100658225): 60S ribosomal protein L23 [K02894]
- RSL24D1 (100654818): probable ribosome biogenesis protein RLP24 [K02896]
- RPL24 (100675886): 60S ribosomal protein L24 [K02896]
- 100660131: 60S ribosomal protein L26-like [K02898]
- RPL26L1 (100665754): 60S ribosomal protein L26-like 1 [K02898]
- RPL26 (100667995): 60S ribosomal protein L26 isoform X2 [K02898]
- 100661895: 60S ribosomal protein L27a-like [K02900]
- 100663816: 60S ribosomal protein L27a-like [K02900]
- RPL27A (100667969): 60S ribosomal protein L27a isoform X1 [K02900]
- RPL27 (100677192): 60S ribosomal protein L27 [K02901]
- RPL28 (100676306): 60S ribosomal protein L28 [K02903]
- RPL29 (100662946): 60S ribosomal protein L29 [K02905]
- 100660947: 60S ribosomal protein L30-like [K02908]
- RPL30 (100671553): 60S ribosomal protein L30 [K02908]
- RPL31 (100657257): 60S ribosomal protein L31 [K02910]
- RPL32 (100655157): 60S ribosomal protein L32 [K02912]
- RPL34 (100659628): 60S ribosomal protein L34 [K02915]
- RPL35A (100656557): 60S ribosomal protein L35a [K02917]
- RPL35 (100657233): 60S ribosomal protein L35 [K02918]
- 100666741: 60S ribosomal protein L36-like [K02920]
- RPL37A (100654761): 60S ribosomal protein L37a [K02921]
- 111747623: putative 60S ribosomal protein L37a [K02921]
- RPL37 (100659900): 60S ribosomal protein L37 [K02922]
- RPL38 (100660027): 60S ribosomal protein L38 [K02923]
- 100659050: 60S ribosomal protein L39 [K02924]
- RPL39 (100663060): 60S ribosomal protein L39 [K02924]
- 100671062: 60S ribosomal protein L39-like [K02924]
- RPL3 (100661198): 60S ribosomal protein L3 [K02925]
- RPL3L (100665145): 60S ribosomal protein L3-like [K02925]
- UBA52 (100669014): ubiquitin-60S ribosomal protein L40 isoform X1 [K02927]
- RPL36A (100655225): 60S ribosomal protein L36a-like [K02929]
- 100658876: 60S ribosomal protein L36a-like [K02929]
- RPL36AL (100669464): 60S ribosomal protein L36a-like [K02929]
- RPL4 (100667911): 60S ribosomal protein L4 [K02930]
- RPL5 (100665436): 60S ribosomal protein L5 isoform X1 [K02932]
- RPL6 (100658804): 60S ribosomal protein L6 [K02934]
- 100665353: LOW QUALITY PROTEIN: 60S ribosomal protein L7a-like [K02936]
- 100667958: LOW QUALITY PROTEIN: 60S ribosomal protein L7a-like [K02936]
- RPL7A (100669610): 60S ribosomal protein L7a [K02936]
- RPL7 (100677632): 60S ribosomal protein L7 [K02937]
- RPL8 (100665763): 60S ribosomal protein L8 [K02938]
- RPL9 (100659536): 60S ribosomal protein L9 [K02940]
- RPLP0 (100675512): 60S acidic ribosomal protein P0 [K02941]
- 100655376: LOW QUALITY PROTEIN: 60S acidic ribosomal protein P1-like [K02942]
- RPLP1 (100658783): 60S acidic ribosomal protein P1 [K02942]
- RPLP2 (100662864): 60S acidic ribosomal protein P2 [K02943]
- RPS10 (100658438): 40S ribosomal protein S10 [K02947]
- RPS11 (100656948): 40S ribosomal protein S11 [K02949]
- 100664473: 40S ribosomal protein S11-like [K02949]
- 104845486: LOW QUALITY PROTEIN: 40S ribosomal protein S11-like [K02949]
- RPS12 (100671805): 40S ribosomal protein S12 [K02951]
- RPS13 (100671756): 40S ribosomal protein S13 [K02953]
- RPS14 (100666887): 40S ribosomal protein S14 [K02955]
- RPS15A (100664496): 40S ribosomal protein S15a [K02957]
- 100661280: 40S ribosomal protein S15-like [K02958]
- RPS15 (100677413): 40S ribosomal protein S15 [K02958]
- RPS16 (100662143): 40S ribosomal protein S16 [K02960]
- RPS17 (100668266): 40S ribosomal protein S17 [K02962]
- RPS18 (100670941): 40S ribosomal protein S18 [K02964]
- RPS19 (100673851): 40S ribosomal protein S19 [K02966]
- RPS20 (100673616): 40S ribosomal protein S20 [K02969]
- RPS21 (100666407): 40S ribosomal protein S21 [K02971]
- RPS23 (100676411): 40S ribosomal protein S23 [K02973]
- RPS24 (100657056): 40S ribosomal protein S24 isoform X1 [K02974]
- RPS25 (100657569): 40S ribosomal protein S25 [K02975]
- RPS26 (100654949): 40S ribosomal protein S26 [K02976]
- 100663096: 40S ribosomal protein S26-like [K02976]
- 111751005: putative 40S ribosomal protein S26-like 1 [K02976]
- RPS27A (100672359): ubiquitin-40S ribosomal protein S27a [K02977]
- 100654496: 40S ribosomal protein S27-like [K02978]
- 100665410: LOW QUALITY PROTEIN: 40S ribosomal protein S27-like [K02978]
- RPS27L (100667910): 40S ribosomal protein S27-like [K02978]
- RPS27 (100674537): 40S ribosomal protein S27 [K02978]
- RPS28 (111748360): 40S ribosomal protein S28 [K02979]
- RPS29 (100667486): 40S ribosomal protein S29 [K02980]
- 111748588: 40S ribosomal protein S29 [K02980]
- RPS2 (100672264): 40S ribosomal protein S2 [K02981]
- FAUP4 (100657290): putative ubiquitin-like protein FUBI-like protein ENSP00000310146 isoform X7 [K02983]
- FAU (100663649): ubiquitin-like protein fubi and ribosomal protein S30 [K02983]
- RPS3A (100659562): 40S ribosomal protein S3a [K02984]
- RPS3 (100665449): 40S ribosomal protein S3 [K02985]
- RPS4X (100664833): 40S ribosomal protein S4, X isoform [K02987]
- 100667250: LOW QUALITY PROTEIN: 40S ribosomal protein S4, X isoform-like [K02987]
- RPS5 (100663578): 40S ribosomal protein S5 [K02989]
- RPS6 (100664539): 40S ribosomal protein S6 [K02991]
- RPS7 (100660682): 40S ribosomal protein S7 [K02993]
- RPS8 (100659361): 40S ribosomal protein S8 [K02995]
- RPS9 (100673167): 40S ribosomal protein S9 isoform X1 [K02997]
- RPSA (100666384): 40S ribosomal protein SA [K02998]
- TNF (100677125): tumor necrosis factor isoform X2 [K03156]
- TNFRSF1A (100672143): LOW QUALITY PROTEIN: tumor necrosis factor receptor superfamily member 1A [K03158]
- TRAF3 (100668716): TNF receptor-associated factor 3 [K03174]
- TRAF6 (100671471): TNF receptor-associated factor 6 [K03175; EC 2.3.2.27]
- VWF (100671560): von Willebrand factor [K03900]
- FGA (100672174): LOW QUALITY PROTEIN: fibrinogen alpha chain [K03903]
- FGB (100672464): fibrinogen beta chain [K03904]
- FGG (100671878): fibrinogen gamma chain [K03905]
- F13B (100666453): coagulation factor XIII B polypeptide [K03906]
- F13A1 (100655577): coagulation factor XIII A1 polypeptide [K03917; EC 2.3.2.13]
- C1QA (100664959): complement C1q subcomponent subunit A isoform X1 [K03986]
- C1QB (100663347): complement C1q subcomponent subunit B [K03987]
- C1QC (100663063): complement C1q subcomponent subunit C [K03988]
- C4A (100667171): complement C4-A [K03989]
- C3 (100657489): complement C3 [K03990]
- MBL2 (100661425): mannose-binding protein C [K03991]
- MASP1 (100664949): mannan-binding lectin serine protease 1 [K03992; EC 3.4.21.-]
- MASP2 (100662293): mannan-binding lectin serine protease 2 [K03993; EC 3.4.21.104]
- C5 (100676780): LOW QUALITY PROTEIN: complement C5 [K03994]
- C6 (100668994): complement component C6 [K03995]
- C7 (100668433): LOW QUALITY PROTEIN: complement component C7 [K03996]
- C8A (100660679): complement component C8 alpha chain [K03997]
- C8B (100670998): complement component C8 beta chain [K03998]
- C8G (104847226): complement component C8 gamma chain [K03999]
- C9 (100667578): complement component C9 [K04000]
- C3AR1 (100654694): C3a anaphylatoxin chemotactic receptor isoform X2 [K04009]
- C5AR1 (100660750): C5a anaphylatoxin chemotactic receptor 1 [K04010]
- AGTR1 (100659079): type-1 angiotensin II receptor [K04166]
- 100656624: proto-oncogene Mas [K04303]
- EGFR (100659125): epidermal growth factor receptor isoform X1 [K04361; EC 2.7.10.1]
- MAPK3 (100658240): mitogen-activated protein kinase 3 [K04371; EC 2.7.11.24]
- MAPK1 (100665157): mitogen-activated protein kinase 1 [K04371; EC 2.7.11.24]
- FOS (100674799): LOW QUALITY PROTEIN: proto-oncogene c-Fos [K04379]
- TAB2 (100656450): TGF-beta-activated kinase 1 and MAP3K7-binding protein 2 isoform X2 [K04404]
- MAP3K7 (100667170): mitogen-activated protein kinase kinase kinase 7 isoform X2 [K04427; EC 2.7.11.25]
- MAPK9 (100654943): mitogen-activated protein kinase 9 isoform X1 [K04440; EC 2.7.11.24]
- MAPK10 (100673395): mitogen-activated protein kinase 10 isoform X1 [K04440; EC 2.7.11.24]
- MAPK8 (100674229): mitogen-activated protein kinase 8 isoform X1 [K04440; EC 2.7.11.24]
- MAPK13 (100656926): mitogen-activated protein kinase 13 [K04441; EC 2.7.11.24]
- MAPK12 (100661039): mitogen-activated protein kinase 12 isoform X1 [K04441; EC 2.7.11.24]
- MAPK14 (100673331): mitogen-activated protein kinase 14 isoform X1 [K04441; EC 2.7.11.24]
- JUN (100670432): transcription factor AP-1 [K04448]
- CHUK (100664361): inhibitor of nuclear factor kappa-B kinase subunit alpha isoform X1 [K04467; EC 2.7.11.10]
- IL1B (100674746): interleukin-1 beta [K04519]
- STAT3 (100669583): signal transducer and activator of transcription 3 isoform X2 [K04692]
- IRF9 (100673235): interferon regulatory factor 9 isoform X2 [K04693]
- MYD88 (100659447): myeloid differentiation primary response protein MyD88 [K04729]
- IRAK1 (100676181): LOW QUALITY PROTEIN: interleukin-1 receptor-associated kinase 1 [K04730; EC 2.7.11.1]
- IRAK4 (100653528): interleukin-1 receptor-associated kinase 4 [K04733; EC 2.7.11.1]
- NFKBIA (100675651): NF-kappa-B inhibitor alpha [K04734]
- RELA (100654730): transcription factor p65 isoform X2 [K04735]
- IL6R (100664198): interleukin-6 receptor subunit alpha [K05055]
- IL6ST (100669556): interleukin-6 receptor subunit beta isoform X2 [K05060]
- IFNAR1 (100667586): interferon alpha/beta receptor 1 [K05130]
- IFNAR2 (100672898): interferon alpha/beta receptor 2 isoform X2 [K05131]
- TLR3 (100672439): toll-like receptor 3 [K05401]
- TLR7 (100668932): toll-like receptor 7 isoform X2 [K05404]
- IL6 (100660846): interleukin-6 [K05405]
- IL12A (100665137): interleukin-12 subunit alpha [K05406]
- TBK1 (100661026): serine/threonine-protein kinase TBK1 [K05410; EC 2.7.11.10]
- IRF3 (100667571): interferon regulatory factor 3 [K05411]
- 100659984: interferon alpha-5-like [K05414]
- 100660270: interferon alpha-5-like [K05414]
- 100660554: interferon alpha-5-like [K05414]
- 100661135: interferon alpha-5-like [K05414]
- 100661986: interferon alpha-5-like [K05414]
- 100662831: interferon alpha-5-like [K05414]
- 100663685: interferon alpha-6-like [K05414]
- 100665583: interferon alpha-5-like [K05414]
- IFNB1 (100666438): interferon beta [K05415]
- CSF3 (100657655): granulocyte colony-stimulating factor isoform X6 [K05423]
- IL12B (100657211): interleukin-12 subunit beta [K05425]
- CSF2 (100675335): granulocyte-macrophage colony-stimulating factor [K05427]
- IL2 (100656398): interleukin-2 [K05429]
- SYK (100663651): LOW QUALITY PROTEIN: tyrosine-protein kinase SYK [K05855; EC 2.7.10.2]
- PLCG2 (100658990): 1-phosphatidylinositol 4,5-bisphosphate phosphodiesterase gamma-2 [K05859; EC 3.1.4.11]
- ADAM17 (100663807): disintegrin and metalloproteinase domain-containing protein 17 isoform X1 [K06059; EC 3.4.24.86]
- FCGR2A (104846329): low affinity immunoglobulin gamma Fc region receptor II-a isoform X2 [K06472]
- SELP (100675209): LOW QUALITY PROTEIN: P-selectin [K06496]
- NRP1 (100664313): neuropilin-1 isoform X7 [K06724]
- 104847364: uncharacterized protein LOC104847364 [K06856]
- IKBKB (100657363): inhibitor of nuclear factor kappa-B kinase subunit beta isoform X3 [K07209; EC 2.7.11.10]
- IKBKG (100661492): LOW QUALITY PROTEIN: NF-kappa-B essential modulator [K07210]
- IKBKE (100663886): inhibitor of nuclear factor kappa-B kinase subunit epsilon isoform X3 [K07211; EC 2.7.11.10]
- HBEGF (100675899): proheparin-binding EGF-like growth factor isoform X2 [K08523]
- TMPRSS2 (100655298): transmembrane protease serine 2 [K09633; EC 3.4.21.122]
- ACE2 (100663153): angiotensin-converting enzyme 2 [K09708; EC 3.4.17.23]
- CXCL8 (100664099): interleukin-8 [K10030]
- TLR2 (100654442): toll-like receptor 2 [K10159]
- TLR4 (100654493): toll-like receptor 4 [K10160]
- TLR8 (100666560): toll-like receptor 8 isoform X2 [K10170]
- JAK1 (100655548): tyrosine-protein kinase JAK1 [K11217; EC 2.7.10.2]
- TYK2 (100672245): non-receptor tyrosine-protein kinase TYK2 [K11219; EC 2.7.10.2]
- STAT1 (100668424): signal transducer and activator of transcription 1-alpha/beta [K11220]
- STAT2 (100656374): signal transducer and activator of transcription 2 [K11221]
- ISG15 (100661639): ubiquitin-like protein ISG15 [K12159]
- RIGI (100661613): probable ATP-dependent RNA helicase DDX58 [K12646; EC 5.6.2.6]
- IFIH1 (100675913): interferon-induced helicase C domain-containing protein 1 [K12647; EC 5.6.2.6]
- MAVS (100664089): mitochondrial antiviral-signaling protein isoform X1 [K12648]
- STING1 (100670392): stimulator of interferon genes protein isoform X1 [K12654]
- CXCL10 (100660116): C-X-C motif chemokine 10 [K12671]
- NLRP3 (100669613): NACHT, LRR and PYD domains-containing protein 3 isoform X1 [K12800]
- ADAR (100665054): double-stranded RNA-specific adenosine deaminase [K12968; EC 3.5.4.37]
- OAS2 (100659469): 2'-5'-oligoadenylate synthase 2 [K14216; EC 2.7.7.84]
- OAS3 (104846792): 2'-5'-oligoadenylate synthase 3 [K14216; EC 2.7.7.84]
- OAS1 (104846793): 2'-5'-oligoadenylate synthase 1 isoform X1 [K14216; EC 2.7.7.84]
- 100675489: C-C motif chemokine 2-like [K14624]
- 100654159: interferon-induced GTP-binding protein Mx1-like [K14754]
- 100654447: interferon-induced GTP-binding protein Mx1 [K14754]
- MX2 (100654728): interferon-induced GTP-binding protein Mx2 [K14754]
- EIF2AK2 (100665908): interferon-induced, double-stranded RNA-activated protein kinase isoform X2 [K16195; EC 2.7.11.1]
- CGAS (100664322): cyclic GMP-AMP synthase [K17834; EC 2.7.7.86]
- PRKCB (100672078): LOW QUALITY PROTEIN: protein kinase C beta type [K19662; EC 2.7.11.13]
- PRKCG (100671733): LOW QUALITY PROTEIN: protein kinase C gamma type [K19663; EC 2.7.11.13]
- CYBB (100655878): cytochrome b-245 heavy chain [K21421; EC 1.-.-.-]

Name of this pathway: Coronavirus disease - COVID-19 - Loxodonta africana (African savanna elephant)
KEGG pathway lav05171
Class: Human Diseases > Infectious disease: viral
